A KEGG organism pathway
Organism: Siniperca chuatsi (mandarin fish) (Eukaryotes > Animals > Fishes > other Teleostei)
Derived from the reference map by orthology, which does not show that the pathway is active here.

[Reaction sequence 1]
1) L-Tyrosine => 3-(4-Hydroxyphenyl)pyruvate. L-Tyrosine + 2-Oxoglutarate <=> 3-(4-Hydroxyphenyl)pyruvate + L-Glutamate (R00734, EC 2.6.1.1, 2.6.1.5). Catalysed by tyrosine aminotransferase: tat (122874450); aspartate aminotransferase, cytoplasmic: 122873532, got1l1 (122876180), got1 (122883978); aspartate aminotransferase, mitochondrial: 122876584. Alternatively: L-Tyrosine + H2O + Oxygen <=> 3-(4-Hydroxyphenyl)pyruvate + Ammonia + Hydrogen peroxide (R00729, EC 1.4.3.2). Catalysed by L-amino-acid oxidase: 122870147, 122870148, il4i1 (122879528).
2) 3-(4-Hydroxyphenyl)pyruvate => Homogentisate. 3-(4-Hydroxyphenyl)pyruvate + Oxygen <=> Homogentisate + CO2 (R02521, EC 1.13.11.27). Catalysed by 4-hydroxyphenylpyruvate dioxygenase: hpdb (122876608), hpda (122887710).
3) Homogentisate => 4-Maleylacetoacetate. Homogentisate + Oxygen <=> 4-Maleylacetoacetate (R02519, EC 1.13.11.5). Catalysed by homogentisate 1,2-dioxygenase: hgd (122866941).
4) 4-Maleylacetoacetate <=> 4-Fumarylacetoacetate (R03181, EC 5.2.1.2). Catalysed by maleylacetoacetate isomerase: gstz1 (122861430).
5) 4-Fumarylacetoacetate => Acetoacetate + Fumarate. Acetoacetate + Fumarate <=> 4-Fumarylacetoacetate + H2O (R01364, EC 3.7.1.2). Catalysed by fumarylacetoacetase: fah (122882370).

[Reaction sequence 2]
1) L-Tyrosine => 3-Iodo-L-tyrosine. Hydroiodic acid + 3-Iodo-L-tyrosine <=> Iodine + L-Tyrosine (R03539, EC 1.11.1.8). Catalysed by thyroid peroxidase: tpo (122862127), epx (122875391).
2) 3-Iodo-L-tyrosine => 3,5-Diiodo-L-tyrosine. Hydroiodic acid + 3,5-Diiodo-L-tyrosine <=> 3-Iodo-L-tyrosine + Iodine (R03973, EC 1.11.1.8). Catalysed by thyroid peroxidase: tpo, epx.
3) 3,5-Diiodo-L-tyrosine => Triiodothyronine. 3-Iodo-L-tyrosine + 3,5-Diiodo-L-tyrosine + Hydrogen peroxide <=> Triiodothyronine + Dehydroalanine + 2 H2O (R03953, EC 1.11.1.8). Catalysed by thyroid peroxidase: tpo, epx.
4) From the product of step 2: 3,5-Diiodo-L-tyrosine => Thyroxine. 2 3,5-Diiodo-L-tyrosine + Hydrogen peroxide <=> Thyroxine + Dehydroalanine + 2 H2O (R03208, EC 1.11.1.8). Catalysed by thyroid peroxidase: tpo, epx.

[Reaction sequence 3]
1) L-Tyrosine => 3,4-Dihydroxy-L-phenylalanine. Tetrahydrobiopterin + L-Tyrosine + Oxygen <=> 3,4-Dihydroxy-L-phenylalanine + Dihydrobiopterin + H2O (R01815, EC 1.14.16.2). Catalysed by tyrosine 3-monooxygenase: th2 (122871197), th (122875321).
2) 3,4-Dihydroxy-L-phenylalanine => Dopamine. 3,4-Dihydroxy-L-phenylalanine <=> Dopamine + CO2 (R02080, EC 4.1.1.28). Catalysed by aromatic-L-amino-acid/L-tryptophan decarboxylase: ddc (122881150).
3) Dopamine => L-Noradrenaline. Dopamine + 2 Ascorbate + Oxygen <=> L-Noradrenaline + 2 Monodehydroascorbate + H2O (R02535, EC 1.14.17.1). Catalysed by dopamine beta-monooxygenase: dbh (122865195).
4) L-Noradrenaline => L-Adrenaline. S-Adenosyl-L-methionine + L-Noradrenaline <=> S-Adenosyl-L-homocysteine + L-Adrenaline (R02533, EC 2.1.1.28). Catalysed by phenylethanolamine N-methyltransferase: 122867746.

[Further reactions]
- 3,4-Dihydroxyphenylacetaldehyde => 3,4-Dihydroxyphenylacetate. 3,4-Dihydroxyphenylacetaldehyde + NAD+ + H2O <=> 3,4-Dihydroxyphenylacetate + NADH + H+ (R03300, EC 1.2.1.5). Catalysed by aldehyde dehydrogenase (NAD(P)+): aldh3b1 (122869264), aldh3b4 (122876482).
- 3,4-Dihydroxyphenylacetate => Homovanillate. S-Adenosyl-L-methionine + 3,4-Dihydroxyphenylacetate <=> S-Adenosyl-L-homocysteine + Homovanillate (R03304, EC 2.1.1.6). Catalysed by catechol O-methyltransferase: tomt (122879194), 122879924, comtb (122888105).
- 3,4-Dihydroxyphenylacetaldehyde => 3,4-Dihydroxyphenylacetate. 3,4-Dihydroxyphenylacetaldehyde + NADP+ + H2O <=> 3,4-Dihydroxyphenylacetate + NADPH + H+ (R03302, EC 1.2.1.5). Catalysed by aldehyde dehydrogenase (NAD(P)+): aldh3b1, aldh3b4.
- L-Dopachrome <=> 5,6-Dihydroxyindole-2-carboxylate (R03673, EC 5.3.3.12). Catalysed by dopachrome tautomerase: dct (122885836).
- 5,6-Dihydroxyindole-2-carboxylate => 5,6-Indolequinone-2-carboxylic acid. 2 5,6-Dihydroxyindole-2-carboxylate + Oxygen <=> 2 5,6-Indolequinone-2-carboxylic acid + 2 H2O (R08965, EC 1.14.18.-). Catalysed by tyrosinase-related protein 1: 122870042, tyrp1b (122873790).
- L-Tyrosine => Tyramine. L-Tyrosine <=> Tyramine + CO2 (R00736, EC 4.1.1.28). Catalysed by aromatic-L-amino-acid/L-tryptophan decarboxylase: ddc.
- Tyramine => 4-Hydroxyphenylacetaldehyde. Tyramine + H2O + Oxygen <=> 4-Hydroxyphenylacetaldehyde + Ammonia + Hydrogen peroxide (R02382, EC 1.4.3.21, 1.4.3.4). Catalysed by monoamine oxidase: si:ch211-127i16.2 (122865850), maoa (122885328); primary-amine oxidase: aoc2 (122869300).
- 4-Hydroxyphenylacetaldehyde <=> 4-Hydroxyphenylacetate. 4-Hydroxyphenylacetaldehyde + NAD+ + H2O <=> 4-Hydroxyphenylacetate + NADH + H+ (R02695, EC 1.2.1.5). Catalysed by aldehyde dehydrogenase (NAD(P)+): aldh3b1, aldh3b4.
- 3-Fumarylpyruvate => Pyruvate + Fumarate. 3-Fumarylpyruvate + H2O <=> Fumarate + Pyruvate (R01085, EC 3.7.1.5). Catalysed by acylpyruvate hydrolase: fahd1 (122868723).
- Gentisate aldehyde => 2,5-Dihydroxybenzoate. 2,5-Dihydroxybenzoate + Hydrogen peroxide <=> Gentisate aldehyde + Oxygen + H2O (R02657, EC 1.2.3.1). Catalysed by aldehyde oxidase: aox6 (122872407).
- 4-Hydroxyphenylacetaldehyde <=> 4-Hydroxyphenylacetate. 4-Hydroxyphenylacetaldehyde + NADP+ + H2O <=> 4-Hydroxyphenylacetate + NADPH + H+ (R02697, EC 1.2.1.5). Catalysed by aldehyde dehydrogenase (NAD(P)+): aldh3b1, aldh3b4.
- 3-(4-Hydroxyphenyl)pyruvate <=> 2-Hydroxy-3-(4-hydroxyphenyl)propenoate (R03342, EC 5.3.2.1). Catalysed by phenylpyruvate tautomerase: mif (122879791).
- Dopamine => 3,4-Dihydroxyphenylacetaldehyde. Dopamine + H2O + Oxygen <=> 3,4-Dihydroxyphenylacetaldehyde + Ammonia + Hydrogen peroxide (R04300, EC 1.4.3.21, 1.4.3.4). Catalysed by monoamine oxidase: si:ch211-127i16.2, maoa; primary-amine oxidase: aoc2.
- Dopamine => 3-Methoxytyramine. S-Adenosyl-L-methionine + Dopamine <=> S-Adenosyl-L-homocysteine + 3-Methoxytyramine (R04301, EC 2.1.1.6). Catalysed by catechol O-methyltransferase: tomt, 122879924, comtb.
- 3-Methoxytyramine => 3-Methoxy-4-hydroxyphenylacetaldehyde. 3-Methoxytyramine + H2O + Oxygen <=> 3-Methoxy-4-hydroxyphenylacetaldehyde + Hydrogen peroxide + Ammonia (R04890, EC 1.4.3.4). Catalysed by monoamine oxidase: si:ch211-127i16.2, maoa.
- 3-Methoxy-4-hydroxyphenylacetaldehyde => Homovanillate. 3-Methoxy-4-hydroxyphenylacetaldehyde + NAD+ + H2O <=> Homovanillate + NADH + H+ (R04888, EC 1.2.1.5). Catalysed by aldehyde dehydrogenase (NAD(P)+): aldh3b1, aldh3b4.
- 3-Methoxy-4-hydroxyphenylacetaldehyde => Homovanillate. 3-Methoxy-4-hydroxyphenylacetaldehyde + NADP+ + H2O <=> Homovanillate + NADPH + H+ (R04889, EC 1.2.1.5). Catalysed by aldehyde dehydrogenase (NAD(P)+): aldh3b1, aldh3b4.
- L-Noradrenaline => 3,4-Dihydroxymandelaldehyde. L-Noradrenaline + H2O + Oxygen <=> 3,4-Dihydroxymandelaldehyde + Ammonia + Hydrogen peroxide (R02532, EC 1.4.3.4). Catalysed by monoamine oxidase: si:ch211-127i16.2, maoa.
- 3,4-Dihydroxymandelaldehyde <=> 3,4-Dihydroxymandelate. 3,4-Dihydroxymandelaldehyde + NAD+ + H2O <=> 3,4-Dihydroxymandelate + NADH + H+ (R04882, EC 1.2.1.5). Catalysed by aldehyde dehydrogenase (NAD(P)+): aldh3b1, aldh3b4.
- 3,4-Dihydroxymandelate <=> 3-Methoxy-4-hydroxymandelate. S-Adenosyl-L-methionine + 3,4-Dihydroxymandelate <=> S-Adenosyl-L-homocysteine + 3-Methoxy-4-hydroxymandelate (R04887, EC 2.1.1.6). Catalysed by catechol O-methyltransferase: tomt, 122879924, comtb.
- 3,4-Dihydroxymandelaldehyde <=> 3,4-Dihydroxymandelate. 3,4-Dihydroxymandelaldehyde + NADP+ + H2O <=> 3,4-Dihydroxymandelate + NADPH + H+ (R04883, EC 1.2.1.5). Catalysed by aldehyde dehydrogenase (NAD(P)+): aldh3b1, aldh3b4.
- L-Noradrenaline => L-Normetanephrine. S-Adenosyl-L-methionine + L-Noradrenaline <=> S-Adenosyl-L-homocysteine + L-Normetanephrine (R02534, EC 2.1.1.6). Catalysed by catechol O-methyltransferase: tomt, 122879924, comtb.
- L-Normetanephrine => 3-Methoxy-4-hydroxyphenylglycolaldehyde. L-Normetanephrine + H2O + Oxygen <=> 3-Methoxy-4-hydroxyphenylglycolaldehyde + Ammonia + Hydrogen peroxide (R04893, EC 1.4.3.4). Catalysed by monoamine oxidase: si:ch211-127i16.2, maoa.
- 3-Methoxy-4-hydroxyphenylglycolaldehyde => 3-Methoxy-4-hydroxymandelate. 3-Methoxy-4-hydroxyphenylglycolaldehyde + NAD+ + H2O <=> 3-Methoxy-4-hydroxymandelate + NADH + H+ (R04891, EC 1.2.1.5). Catalysed by aldehyde dehydrogenase (NAD(P)+): aldh3b1, aldh3b4.
- 3-Methoxy-4-hydroxyphenylglycolaldehyde => 3-Methoxy-4-hydroxymandelate. 3-Methoxy-4-hydroxyphenylglycolaldehyde + NADP+ + H2O <=> 3-Methoxy-4-hydroxymandelate + NADPH + H+ (R04892, EC 1.2.1.5). Catalysed by aldehyde dehydrogenase (NAD(P)+): aldh3b1, aldh3b4.
- L-Adrenaline => 3,4-Dihydroxymandelaldehyde. L-Adrenaline + H2O + Oxygen <=> 3,4-Dihydroxymandelaldehyde + Methylamine + Hydrogen peroxide (R02919, EC 1.4.3.4). Catalysed by monoamine oxidase: si:ch211-127i16.2, maoa.
- L-Adrenaline => L-Metanephrine. S-Adenosyl-L-methionine + L-Adrenaline <=> S-Adenosyl-L-homocysteine + L-Metanephrine (R02920, EC 2.1.1.6). Catalysed by catechol O-methyltransferase: tomt, 122879924, comtb.
- L-Metanephrine => 3-Methoxy-4-hydroxyphenylglycolaldehyde. L-Metanephrine + H2O + Oxygen <=> 3-Methoxy-4-hydroxyphenylglycolaldehyde + Hydrogen peroxide + Methylamine (R04894, EC 1.4.3.4). Catalysed by monoamine oxidase: si:ch211-127i16.2, maoa.
- 3,4-Dihydroxyphenylethyleneglycol <=> 3,4-Dihydroxymandelaldehyde. 3,4-Dihydroxyphenylethyleneglycol + NAD+ <=> 3,4-Dihydroxymandelaldehyde + NADH + H+ (R04880, EC 1.1.1.1). Catalysed by S-(hydroxymethyl)glutathione dehydrogenase / alcohol dehydrogenase: 122861390, 122861391, 122879940, 122879941.
- 3,4-Dihydroxyphenylethyleneglycol => 3-Methoxy-4-hydroxyphenylethyleneglycol. S-Adenosyl-L-methionine + 3,4-Dihydroxyphenylethyleneglycol <=> S-Adenosyl-L-homocysteine + 3-Methoxy-4-hydroxyphenylethyleneglycol (R04881, EC 2.1.1.6). Catalysed by catechol O-methyltransferase: tomt, 122879924, comtb.

The pathway described above: Tyrosine metabolism - Siniperca chuatsi (mandarin fish)
KEGG pathway schu00350
Class: Metabolism > Amino acid metabolism

[Modules complete in this genome]
- Thyroid hormone biosynthesis, tyrosine => triiodothyronine/thyroxine (M00043)
- Catecholamine biosynthesis, tyrosine => dopamine => noradrenaline => adrenaline (M00042)
- Tyrosine degradation, tyrosine => homogentisate (M00044)
